3-deoxy-D-manno-octulosonate biosynthesis in Mesorhizobium amorphae CCNWGS0123

Class: Carbohydrate biosynthesis. Proteins placed by automatic annotation (unreviewed entries).

Sub-pathway: 3-deoxy-D-manno-octulosonate from D-ribulose 5-phosphate
Step 2 of 3: 3-deoxy-8-phosphooctulonate synthase (EC 2.5.1.55). Genes: kdsA (MEA186_28207, G6YI21)
  D-arabinose 5-phosphate + phosphoenolpyruvate + H2O = 3-deoxy-alpha-D-manno-2-octulosonate-8-phosphate + phosphate [RHEA:14053]
